N-acetylneuraminate degradation in Flagellimonas pacifica

Class: Amino-sugar metabolism. Proteins placed by automatic annotation (unreviewed entries).

Sub-pathway: D-fructose 6-phosphate from N-acetylneuraminate
Step 5 of 5: glucosamine-6-phosphate deaminase (EC 3.5.99.6). Genes: nagB (SAMN06265377_1323, A0A285MS53), nagB (SAMN06265377_2229, A0A285MV50)
  alpha-D-glucosamine 6-phosphate + H2O = beta-D-fructose 6-phosphate + NH4(+) [RHEA:12172]
